LPS lipid A biosynthesis in [Brevibacterium] flavum

Class: Bacterial outer membrane biogenesis. Proteins placed by automatic annotation (unreviewed entries).

Member: UDP-N-acetylglucosamine diphosphorylase (EC 2.7.7.23); glucosamine-1-phosphate N-acetyltransferase (EC 2.3.1.157). Genes: glmU (YH66_05035, A0A0F6SQX4)
  N-acetyl-alpha-D-glucosamine 1-phosphate + UTP + H(+) = UDP-N-acetyl-alpha-D-glucosamine + diphosphate [RHEA:13509]
  alpha-D-glucosamine 1-phosphate + acetyl-CoA = N-acetyl-alpha-D-glucosamine 1-phosphate + CoA + H(+) [RHEA:13725]
